Organism: Streptomyces globosus. Proteins placed by automatic annotation (unreviewed entries).

Member: enoyl-[acyl-carrier-protein] reductase (NADH) (EC 1.3.1.9). Genes: C0216_22360 (A0A344U4K7)
  a 2,3-saturated acyl-[ACP] + NAD(+) = a (2E)-enoyl-[ACP] + NADH + H(+) [RHEA:10240]

Pathway: mycolic acid biosynthesis (lipid metabolism) in Streptomyces globosus.
